Sucrose biosynthesis in Amborella trichopoda

Class: Glycan biosynthesis. Proteins placed by automatic annotation (unreviewed entries).

Sub-pathway: sucrose from D-fructose 6-phosphate and UDP-alpha-D-glucose
Step 1 of 2: sucrose-phosphate synthase (EC 2.4.1.14). Genes: AMTR_s00033p00204130 (U5CYW4), AMTR_s00061p00145220 (U5D9F3), AMTR_s00099p00104230 (W1NWT4)
  beta-D-fructose 6-phosphate + UDP-alpha-D-glucose = sucrose 6(F)-phosphate + UDP + H(+) [RHEA:22172]
Step 2 of 2: sucrose-phosphate phosphatase (EC 3.1.3.24). Genes: AMTR_s00004p00156880 (W1NE50)
  sucrose 6(F)-phosphate + H2O = sucrose + phosphate [RHEA:19289]
